MapMan bin: Protein modification > lipidation > glycophosphatidylinositol (GPI) anchor addition > GPI pre-assembly > GPI N-acetylglucosamine transferase complex > component PIG-H
Species: Pisum sativum
Database: MapMan bin assignment (PLAZA 5.0)
Identifier: 18.3.4.1.1.3
Parent bin: Protein modification > lipidation > glycophosphatidylinositol (GPI) anchor addition > GPI pre-assembly > GPI N-acetylglucosamine transferase complex

Genes assigned to this bin (1):
- Psat4g142640
